KBase model GCF_000340905.1: Reactions with no subsystem (part 1 of 2)
Organism: Candidatus Kinetoplastidibacterium galati TCC219
171 reactions and 124 genes.

1. [Acyl-carrier-protein] acetyltransferase (rxn05457_c0)
   CoA + Myristoyl-ACP ⇌ Myristoyl-CoA + ACP  (cytosol)
   Genes: ST1E_RS02375

2. myristoyl-glycerol-3-phosphate O-acyltransferase (rxn10203_c0), EC 2.3.1.15
   Glycerol-3-phosphate + Myristoyl-CoA → CoA + 1-tetradecanoyl-sn-glycerol 3-phosphate  (cytosol)
   Genes: ST1E_RS02385 and ST1E_RS01380

3. myristoyl-1-acylglycerol-3-phosphate O-acyltransferase (rxn10212_c0), EC 2.3.1.51
   H+ + Myristoyl-CoA + 1-tetradecanoyl-sn-glycerol 3-phosphate → CoA + 1,2-ditetradecanoyl-sn-glycerol 3-phosphate  (cytosol)
   Genes: ST1E_RS02910

4. stearyl-ACP:[acyl-carrier-protein] transferase (rxn05459_c0), EC 2.3.1.3
   CoA + H+ + Octodecanoyl-ACP ⇌ strcoa + ACP  (cytosol)
   Genes: ST1E_RS02375

5. stearoyl-1-acylglycerol-3-phosphate O-acyltransferase (rxn10213_c0), EC 2.3.1.51
   H+ + strcoa + 1-octadecanoyl-sn-glycerol 3-phosphate → CoA + 1,2-dioctadecanoyl-sn-glycerol 3-phosphate  (cytosol)
   Genes: ST1E_RS02910

6. 13-methyl-tetra-decanoyl-ACP:[acyl-carrier-protein] transferase (rxn05453_c0), EC 2.3.1.0
   CoA + 2 H+ + 13-methyl-tetra-decanoyl-ACP ⇌ fa3coa + ACP  (cytosol)
   Genes: ST1E_RS02375

7. isopentadecanoyl-glycerol-3-phosphate O-acyltransferase (rxn10208_c0), EC 2.3.1.15
   Glycerol-3-phosphate + fa3coa → CoA + 1-isopentadecanoyl-sn-glycerol 3-phosphate  (cytosol)
   Genes: ST1E_RS02385 and ST1E_RS01380

8. isopentadecanoyl-1-acylglycerol-3-phosphate O-acyltransferase (rxn10217_c0), EC 2.3.1.51
   fa3coa + 1-isopentadecanoyl-sn-glycerol 3-phosphate → CoA + H+ + 1,2-diisopentadecanoyl-sn-glycerol 3-phosphate  (cytosol)
   Genes: ST1E_RS02910

9. isopentadecanoyl-phosphatidate cytidylyltransferase (rxn10223_c0), EC 2.7.7.41
   CTP + 1,2-diisopentadecanoyl-sn-glycerol 3-phosphate ⇌ PPi + H+ + CDP-1,2-diisopentadecanoylglycerol  (cytosol)
   Genes: ST1E_RS01675

10. isopentadecanoyl-CDPdiacylglycerol:sn-glycerol-3-phosphate 3-phosphatidyltransferase (rxn10262_c0), EC 2.7.8.5
   Glycerol-3-phosphate + CDP-1,2-diisopentadecanoylglycerol ⇌ CMP + Diisopentadecanoylphosphatidylglycerophosphate  (cytosol)
   Genes: ST1E_RS00960

11. isopentadecanoyl-Phosphatidylglycerophosphate phosphohydrolase (rxn10268_c0), EC 3.1.3.27
   H2O + Diisopentadecanoylphosphatidylglycerophosphate → Phosphate + H+ + Diisopentadecanoylphosphatidylglycerol  (cytosol)
   Genes: ST1E_RS01435

12. 2-methylbutanoyl-CoA:[acyl-carrier-protein] transferase (rxn05358_c0), EC 2.3.1.0
   2-Methylbutyryl-CoA + ACP ⇌ CoA + H+ + 2-methylbutyryl-ACP  (cytosol)
   Genes: ST1E_RS02375

13. 4-methyl-3-oxo-hexanoyl-ACP:malonyl-[acyl-carrier-protein] C-acyltransferase (decarboxylating) (rxn05359_c0), EC 2.3.1.0
   Malonyl-acyl-carrierprotein- + 2-methylbutyryl-ACP → CO2 + ACP + 4-methyl-3-oxo-hexanoyl-ACP  (cytosol)
   Genes: ST1E_RS02360 and ST1E_RS02380

14. 2-methylpropionyl-CoA:[acyl-carrier-protein] transferase (rxn05408_c0), EC 2.3.1.0
   Isobutyryl-CoA + ACP ⇌ CoA + H+ + isobutyryl-ACP  (cytosol)
   Genes: ST1E_RS02375

15. 2-methylpropionyl-ACP:malonyl-[acyl-carrier-protein] C-acyltransferase (decarboxylating) (rxn05409_c0), EC 2.3.1.0
   Malonyl-acyl-carrierprotein- + isobutyryl-ACP → CO2 + ACP + 4-methyl-3-oxo-pentanoyl-ACP  (cytosol)
   Genes: ST1E_RS02360 and ST1E_RS02380

16. 14-methyl-hexa-decanoyl-ACP:[acyl-carrier-protein] transferase (rxn05452_c0), EC 2.3.1.0
   CoA + 2 H+ + 14-methyl-hexa-decanoyl-ACP ⇌ fa12coa + ACP  (cytosol)
   Genes: ST1E_RS02375

17. anteisoheptadecanoyl-1-acylglycerol-3-phosphate O-acyltransferase (rxn10215_c0), EC 2.3.1.51
   fa12coa + 1-anteisoheptadecanoyl-sn-glycerol 3-phosphate → CoA + H+ + 1,2-dianteisoheptadecanoyl-sn-glycerol 3-phosphate  (cytosol)
   Genes: ST1E_RS02910

18. anteisoheptadecanoyl-phosphatidate cytidylyltransferase (rxn10221_c0), EC 2.7.7.41
   CTP + 1,2-dianteisoheptadecanoyl-sn-glycerol 3-phosphate ⇌ PPi + H+ + CDP-1,2-dianteisoheptadecanoylglycerol  (cytosol)
   Genes: ST1E_RS01675

19. anteisoheptadecanoyl-CDPdiacylglycerol:sn-glycerol-3-phosphate 3-phosphatidyltransferase (rxn10260_c0), EC 2.7.8.5
   Glycerol-3-phosphate + CDP-1,2-dianteisoheptadecanoylglycerol ⇌ CMP + Dianteisoheptadecanoylphosphatidylglycerophosphate  (cytosol)
   Genes: ST1E_RS00960

20. anteisoheptadecanoyl-Phosphatidylglycerophosphate phosphohydrolase (rxn10266_c0), EC 3.1.3.27
   H2O + Dianteisoheptadecanoylphosphatidylglycerophosphate → Phosphate + H+ + Dianteisoheptadecanoylphosphatidylglycerol  (cytosol)
   Genes: ST1E_RS01435

21. anteisoheptadecanoyl-cardiolipin synthase (rxn10338_c0)
   2 Dianteisoheptadecanoylphosphatidylglycerol → Glycerol + Anteisoheptadecanoylcardiolipin (B. subtilis)  (cytosol)

22. GramNegativeBiomass auto biomass (bio1_biomass)
   35.5403 H2O + 40.1102 ATP + 0.00309647 NAD + 0.00309647 NADP + 0.00309647 CoA + 0.00309647 FAD + 0.00309647 Pyridoxal phosphate + 0.00309647 S-Adenosyl-L-methionine + 0.219088 L-Glutamate + 0.00309647 Heme + 0.00309647 Mn2+ + 0.50987 Glycine + 0.00309647 Zn2+ + 0.427934 L-Alanine + 0.135407 GTP + 0.285438 L-Lysine + 0.200831 L-Aspartate + 0.00309647 GSH + 0.00309647 Sulfate + 0.246697 L-Arginine + 0.0841036 CTP + 0.219088 L-Glutamine + 0.179456 L-Serine + 0.00309647 TPP + 0.00309647 Cu2+ + 0.127801 L-Methionine + 0.0908319 UTP + 0.00309647 Ca2+ + 0.0472019 L-Tryptophan + 0.154519 L-Phenylalanine + 0.120677 L-Tyrosine + 0.0761465 L-Cysteine + 0.00309647 Tetrahydrofolate + 0.00309647 Cl- + 0.375389 L-Leucine + 0.0216639 dATP + 0.00309647 Putrescine + 0.0792636 L-Histidine + 0.184355 L-Proline + 0.200831 L-Asparagine + 0.00309647 Co2+ + 0.352233 L-Valine + 0.211073 L-Threonine + 0.00309647 Calomide + 0.00309647 10-Formyltetrahydrofolate + 0.00309647 K+ + 0.00309647 Riboflavin + 0.0103833 dGTP + 0.00309647 Mg + 0.00309647 Spermidine + 0.241799 L-Isoleucine + 0.00309647 5-Methyltetrahydrofolate + 0.0103833 dCTP + 0.0216639 TTP + 0.00309647 Siroheme + 0.0250106 Bactoprenyl diphosphate + 0.00309647 Fe2+ + 0.00309647 fe3 + 0.00309647 ACP + 0.00309647 2-Demethylmenaquinone 8 + 0.0250106 core oligosaccharide lipid A + 0.00309647 Menaquinone 8 + 0.010648 phosphatidylethanolamine dioctadecanoyl + 0.010648 Phosphatidylglycerol dioctadecanoyl + 0.00309647 Ubiquinone-8 + 0.0250106 Peptidoglycan polymer (n subunits) + 0.010648 Diisoheptadecanoylphosphatidylethanolamine + 0.010648 Dianteisoheptadecanoylphosphatidylethanolamine + 0.010648 Diisoheptadecanoylphosphatidylglycerol + 0.010648 Dianteisoheptadecanoylphosphatidylglycerol + 0.010648 Stearoylcardiolipin (B. subtilis) + 0.010648 Isoheptadecanoylcardiolipin (B. subtilis) + 0.010648 Anteisoheptadecanoylcardiolipin (B. subtilis) + Protein biosynthesis + DNA replication + RNA transcription → 40 ADP + 39.9969 Phosphate + 0.484612 PPi + 40 H+ + 0.00309647 Dimethylbenzimidazole + 0.00309647 Cobinamide + Biomass + 0.00309647 apo-ACP + 0.0250106 Peptidoglycan polymer (n-1 subunits)  (cytosol)

23. Peptidoglycan subunit synthesis (rxn10199_c0)
   Undecaprenyl-diphospho-N-acetylmuramoyl--N-acetylglucosamine-L-ala-D-glu-meso-2-6-diaminopimeloyl-D-ala-D-ala + Peptidoglycan polymer (n-1 subunits) ⇌ Bactoprenyl diphosphate + Peptidoglycan polymer (n subunits)  (cytosol)
   Genes: ST1E_RS03610

24. anteisoheptadecanoyl-CDPdiacylglycerol-serine O-phosphatidyltransferase (rxn10227_c0), EC 2.7.8.8
   L-Serine + CDP-1,2-dianteisoheptadecanoylglycerol → CMP + 2 H+ + Dianteisoheptadecanoylphosphatidylserine  (cytosol)

25. anteisoheptadecanoyl-phosphatidylserine decarboxylase (rxn10233_c0), EC 4.1.1.65
   2 H+ + Dianteisoheptadecanoylphosphatidylserine → CO2 + Dianteisoheptadecanoylphosphatidylethanolamine  (cytosol)

26. anteisoheptadecanoyl-glycerol-3-phosphate O-acyltransferase (rxn10206_c0), EC 2.3.1.15
   Glycerol-3-phosphate + fa12coa → CoA + 1-anteisoheptadecanoyl-sn-glycerol 3-phosphate  (cytosol)
   Genes: ST1E_RS02385 and ST1E_RS01380

27. 12-methyl-tetra-decanoyl-ACP:[acyl-carrier-protein] transferase (rxn05451_c0), EC 2.3.1.0
   CoA + 2 H+ + 12-methyl-tetra-decanoyl-ACP ⇌ fa4coa + ACP  (cytosol)
   Genes: ST1E_RS02375

28. anteisopentadecanoyl-glycerol-3-phosphate O-acyltransferase (rxn10209_c0), EC 2.3.1.15
   Glycerol-3-phosphate + fa4coa → CoA + 1-anteisopentadecanoyl-sn-glycerol 3-phosphate  (cytosol)
   Genes: ST1E_RS02385 and ST1E_RS01380

29. anteisopentadecanoyl-1-acylglycerol-3-phosphate O-acyltransferase (rxn10218_c0), EC 2.3.1.51
   fa4coa + 1-anteisopentadecanoyl-sn-glycerol 3-phosphate → CoA + H+ + 1,2-dianteisopentadecanoyl-sn-glycerol 3-phosphate  (cytosol)
   Genes: ST1E_RS02910

30. anteisopentadecanoyl-phosphatidate cytidylyltransferase (rxn10224_c0), EC 2.7.7.41
   CTP + 1,2-dianteisopentadecanoyl-sn-glycerol 3-phosphate ⇌ PPi + H+ + CDP-1,2-dianteisopentadecanoylglycerol  (cytosol)
   Genes: ST1E_RS01675

31. anteisopentadecanoyl-CDPdiacylglycerol:sn-glycerol-3-phosphate 3-phosphatidyltransferase (rxn10263_c0), EC 2.7.8.5
   Glycerol-3-phosphate + CDP-1,2-dianteisopentadecanoylglycerol ⇌ CMP + Dianteisopentadecanoylphosphatidylglycerophosphate  (cytosol)
   Genes: ST1E_RS00960

32. anteisopentadecanoyl-Phosphatidylglycerophosphate phosphohydrolase (rxn10269_c0), EC 3.1.3.27
   H2O + Dianteisopentadecanoylphosphatidylglycerophosphate → Phosphate + H+ + Dianteisopentadecanoylphosphatidylglycerol  (cytosol)
   Genes: ST1E_RS01435

33. 12-methyl-tridecanoyl-ACP:[acyl-carrier-protein] transferase (rxn05455_c0), EC 2.3.1.0
   CoA + 2 H+ + 12-methyl-tridecanoyl-ACP ⇌ fa1coa + ACP  (cytosol)
   Genes: ST1E_RS02375

34. isotetradecanoyl-1-acylglycerol-3-phosphate O-acyltransferase (rxn10216_c0), EC 2.3.1.51
   fa1coa + 1-isotetradecanoyl-sn-glycerol 3-phosphate → CoA + H+ + 1,2-diisotetradecanoyl-sn-glycerol 3-phosphate  (cytosol)
   Genes: ST1E_RS02910

35. isotetradecanoyl-phosphatidate cytidylyltransferase (rxn10222_c0), EC 2.7.7.41
   CTP + 1,2-diisotetradecanoyl-sn-glycerol 3-phosphate ⇌ PPi + H+ + CDP-1,2-diisotetradecanoylglycerol  (cytosol)
   Genes: ST1E_RS01675

36. isotetradecanoyl-CDPdiacylglycerol:sn-glycerol-3-phosphate 3-phosphatidyltransferase (rxn10261_c0), EC 2.7.8.5
   Glycerol-3-phosphate + CDP-1,2-diisotetradecanoylglycerol ⇌ CMP + Diisotetradecanoylphosphatidylglycerophosphate  (cytosol)
   Genes: ST1E_RS00960

37. isotetradecanoyl-Phosphatidylglycerophosphate phosphohydrolase (rxn10267_c0), EC 3.1.3.27
   H2O + Diisotetradecanoylphosphatidylglycerophosphate → Phosphate + H+ + Diisotetradecanoylphosphatidylglycerol  (cytosol)
   Genes: ST1E_RS01435

38. isotetradecanoyl-glycerol-3-phosphate O-acyltransferase (rxn10207_c0), EC 2.3.1.15
   Glycerol-3-phosphate + fa1coa → CoA + 1-isotetradecanoyl-sn-glycerol 3-phosphate  (cytosol)
   Genes: ST1E_RS02385 and ST1E_RS01380

39. 15-methyl-hexa-decanoyl-ACP:[acyl-carrier-protein] transferase (rxn05454_c0), EC 2.3.1.0
   CoA + 2 H+ + 15-methyl-hexa-decanoyl-ACP ⇌ fa11coa + ACP  (cytosol)
   Genes: ST1E_RS02375

40. isoheptadecanoyl-glycerol-3-phosphate O-acyltransferase (rxn10205_c0), EC 2.3.1.15
   Glycerol-3-phosphate + fa11coa → CoA + 1-isoheptadecanoyl-sn-glycerol 3-phosphate  (cytosol)
   Genes: ST1E_RS02385 and ST1E_RS01380

41. isoheptadecanoyl-1-acylglycerol-3-phosphate O-acyltransferase (rxn10214_c0), EC 2.3.1.51
   fa11coa + 1-isoheptadecanoyl-sn-glycerol 3-phosphate → CoA + H+ + 1,2-diisoheptadecanoyl-sn-glycerol 3-phosphate  (cytosol)
   Genes: ST1E_RS02910

42. isoheptadecanoyl-phosphatidate cytidylyltransferase (rxn10220_c0), EC 2.7.7.41
   CTP + 1,2-diisoheptadecanoyl-sn-glycerol 3-phosphate ⇌ PPi + H+ + CDP-1,2-diisoheptadecanoylglycerol  (cytosol)
   Genes: ST1E_RS01675

43. isoheptadecanoyl-CDPdiacylglycerol:sn-glycerol-3-phosphate 3-phosphatidyltransferase (rxn10259_c0), EC 2.7.8.5
   Glycerol-3-phosphate + CDP-1,2-diisoheptadecanoylglycerol ⇌ CMP + Diisoheptadecanoylphosphatidylglycerophosphate  (cytosol)
   Genes: ST1E_RS00960

44. isoheptadecanoyl-Phosphatidylglycerophosphate phosphohydrolase (rxn10265_c0), EC 3.1.3.27
   H2O + Diisoheptadecanoylphosphatidylglycerophosphate → Phosphate + H+ + Diisoheptadecanoylphosphatidylglycerol  (cytosol)
   Genes: ST1E_RS01435

45. isoheptadecanoyl-cardiolipin synthase (rxn10337_c0)
   2 Diisoheptadecanoylphosphatidylglycerol → Glycerol + Isoheptadecanoylcardiolipin (B. subtilis)  (cytosol)

46. isoheptadecanoyl-CDPdiacylglycerol-serine O-phosphatidyltransferase (rxn10226_c0), EC 2.7.8.8
   L-Serine + CDP-1,2-diisoheptadecanoylglycerol → CMP + 2 H+ + Diisoheptadecanoylphosphatidylserine  (cytosol)

47. isoheptadecanoyl-phosphatidylserine decarboxylase (rxn10232_c0), EC 4.1.1.65
   2 H+ + Diisoheptadecanoylphosphatidylserine → CO2 + Diisoheptadecanoylphosphatidylethanolamine  (cytosol)

48. 14-methyl-pentadecanoyl-ACP:[acyl-carrier-protein] transferase (rxn05456_c0), EC 2.3.1.0
   CoA + 2 H+ + 14-methyl-pentadecanoyl-ACP ⇌ fa6coa + ACP  (cytosol)
   Genes: ST1E_RS02375

49. isohexadecanoyl-1-acylglycerol-3-phosphate O-acyltransferase (rxn10219_c0), EC 2.3.1.51
   fa6coa + 1-isohexadecanoyl-sn-glycerol 3-phosphate → CoA + H+ + 1,2-diisohexadecanoyl-sn-glycerol 3-phosphate  (cytosol)
   Genes: ST1E_RS02910

50. isohexadecanoyl-phosphatidate cytidylyltransferase (rxn10225_c0), EC 2.7.7.41
   CTP + 1,2-diisohexadecanoyl-sn-glycerol 3-phosphate ⇌ PPi + H+ + CDP-1,2-diisohexadecanoylglycerol  (cytosol)
   Genes: ST1E_RS01675

51. isohexadecanoyl-CDPdiacylglycerol:sn-glycerol-3-phosphate 3-phosphatidyltransferase (rxn10264_c0), EC 2.7.8.5
   Glycerol-3-phosphate + CDP-1,2-diisohexadecanoylglycerol ⇌ CMP + Diisohexadecanoylphosphatidylglycerophosphate  (cytosol)
   Genes: ST1E_RS00960

52. isohexadecanoyl-Phosphatidylglycerophosphate phosphohydrolase (rxn10270_c0), EC 3.1.3.27
   H2O + Diisohexadecanoylphosphatidylglycerophosphate → Phosphate + H+ + Diisohexadecanoylphosphatidylglycerol  (cytosol)
   Genes: ST1E_RS01435

53. isohexadecanoyl-glycerol-3-phosphate O-acyltransferase (rxn10210_c0), EC 2.3.1.15
   Glycerol-3-phosphate + fa6coa → CoA + 1-isohexadecanoyl-sn-glycerol 3-phosphate  (cytosol)
   Genes: ST1E_RS02385 and ST1E_RS01380

54. 3-methylbutanoyl-CoA:[acyl-carrier-protein] transferase (rxn05383_c0), EC 2.3.1.0
   Isovaleryl-CoA + ACP ⇌ CoA + H+ + isovaleryl-ACP  (cytosol)
   Genes: ST1E_RS02375

55. 3-methylbutanoyl-ACP:malonyl-[acyl-carrier-protein] C-acyltransferase (decarboxylating) (rxn05384_c0), EC 2.3.1.0
   Malonyl-acyl-carrierprotein- + isovaleryl-ACP → CO2 + ACP + 5-methyl-3-oxo-hexanoyl-ACP  (cytosol)
   Genes: ST1E_RS02360 and ST1E_RS02380

56. 5-methyl-3-oxo-hexanoyl-ACP:NADP+ oxidoreductase (rxn05385_c0), EC 1.1.1.0
   NADPH + H+ + 5-methyl-3-oxo-hexanoyl-ACP ⇌ NADP + 5-methyl-3-hydroxy-hexanoyl-ACP  (cytosol)
   Genes: ST1E_RS02370

57. 5-methyl-3-hydroxy-hexanoyl-ACP hydro-lyase (rxn05386_c0), EC 4.2.1.0
   5-methyl-3-hydroxy-hexanoyl-ACP → H2O + 5-methyl-trans-hex-2-enoyl-ACP  (cytosol)

58. 5-methyl-trans-hex-2-enoyl-ACP:NAD+ oxidoreductase (A-specific) (rxn05439_c0), EC 1.3.1.0
   NADH + H+ + 5-methyl-trans-hex-2-enoyl-ACP → NAD + 5-methyl-hexanoyl-ACP  (cytosol)
   Genes: ST1E_RS03085

59. 5-methyl-hexanoyl-ACP:malonyl-[acyl-carrier-protein] C-acyltransferase (decarboxylating) (rxn05388_c0), EC 2.3.1.0
   Malonyl-acyl-carrierprotein- + 5-methyl-hexanoyl-ACP → CO2 + ACP + 7-methyl-3-oxo-octanoyl-ACP  (cytosol)
   Genes: ST1E_RS02360 and ST1E_RS02380

60. 7-methyl-3-oxo-octanoyl-ACP:NADP+ oxidoreductase (rxn05389_c0), EC 1.1.1.0
   NADPH + H+ + 7-methyl-3-oxo-octanoyl-ACP ⇌ NADP + 7-methyl-3-hydroxy-octanoyl-ACP  (cytosol)
   Genes: ST1E_RS02370

61. 7-methyl-3-hydroxy-octanoyl-ACP hydro-lyase (rxn05390_c0), EC 4.2.1.0
   7-methyl-3-hydroxy-octanoyl-ACP → H2O + 7-methyl-trans-oct-2-enoyl-ACP  (cytosol)

62. 7-methyl-trans-oct-2-enoyl-ACP:NAD+ oxidoreductase (A-specific) (rxn05440_c0), EC 1.3.1.0
   NADH + H+ + 7-methyl-trans-oct-2-enoyl-ACP → NAD + 7-methyl-octanoyl-ACP  (cytosol)
   Genes: ST1E_RS03085

63. 7-methyl-octanoyl-ACP:malonyl-[acyl-carrier-protein] C-acyltransferase (decarboxylating) (rxn05392_c0), EC 2.3.1.0
   Malonyl-acyl-carrierprotein- + 7-methyl-octanoyl-ACP → CO2 + ACP + 9-methyl-3-oxo-decanoyl-ACP  (cytosol)
   Genes: ST1E_RS02360 and ST1E_RS02380

64. 9-methyl-3-oxo-decanoyl-ACP:NADP+ oxidoreductase (rxn05393_c0), EC 1.1.1.0
   NADPH + H+ + 9-methyl-3-oxo-decanoyl-ACP ⇌ NADP + 9-methyl-3-hydroxy-decanoyl-ACP  (cytosol)
   Genes: ST1E_RS02370

65. 9-methyl-3-hydroxy-decanoyl-ACP hydro-lyase (rxn05394_c0), EC 4.2.1.0
   9-methyl-3-hydroxy-decanoyl-ACP → H2O + 9-methyl-trans-dec-2-enoyl-ACP  (cytosol)

66. 9-methyl-trans-dec-2-enoyl-ACP:NAD+ oxidoreductase (A-specific) (rxn05441_c0), EC 1.3.1.0
   NADH + H+ + 9-methyl-trans-dec-2-enoyl-ACP → NAD + 9-methyl-decanoyl-ACP  (cytosol)
   Genes: ST1E_RS03085

67. 9-methyl-decanoyl-ACP:malonyl-[acyl-carrier-protein] C-acyltransferase (decarboxylating) (rxn05396_c0), EC 2.3.1.0
   Malonyl-acyl-carrierprotein- + 9-methyl-decanoyl-ACP → CO2 + ACP + 11-methyl-3-oxo-dodecanoyl-ACP  (cytosol)
   Genes: ST1E_RS02360 and ST1E_RS02380

68. 11-methyl-3-oxo-dodecanoyl-ACP:NADP+ oxidoreductase (rxn05397_c0), EC 1.1.1.0
   NADPH + H+ + 11-methyl-3-oxo-dodecanoyl-ACP ⇌ NADP + 11-methyl-3-hydroxy-dodecanoyl-ACP  (cytosol)
   Genes: ST1E_RS02370

69. 11-methyl-3-hydroxy-dodecanoyl-ACP hydro-lyase (rxn05398_c0), EC 4.2.1.0
   11-methyl-3-hydroxy-dodecanoyl-ACP → H2O + 11-methyl-trans-dodec-2-enoyl-ACP  (cytosol)

70. 11-methyl-trans-dodec-2-enoyl-ACP:NAD+ oxidoreductase (A-specific) (rxn05442_c0), EC 1.3.1.0
   NADH + H+ + 11-methyl-trans-dodec-2-enoyl-ACP → NAD + 11-methyl-dodecanoyl-ACP  (cytosol)
   Genes: ST1E_RS03085

71. 11-methyl-dodecanoyl-ACP:malonyl-[acyl-carrier-protein] C-acyltransferase (decarboxylating) (rxn05400_c0), EC 2.3.1.0
   Malonyl-acyl-carrierprotein- + 11-methyl-dodecanoyl-ACP → CO2 + ACP + 13-methyl-3-oxo-tetra-decanoyl-ACP  (cytosol)
   Genes: ST1E_RS02360 and ST1E_RS02380

72. 13-methyl-3-oxo-tetra-decanoyl-ACP:NADP+ oxidoreductase (rxn05401_c0), EC 1.1.1.0
   NADPH + H+ + 13-methyl-3-oxo-tetra-decanoyl-ACP ⇌ NADP + 13-methyl-3-hydroxy-tetra-decanoyl-ACP  (cytosol)
   Genes: ST1E_RS02370

73. 13-methyl-3-hydroxy-tetra-decanoyl-ACP hydro-lyase (rxn05402_c0), EC 4.2.1.0
   13-methyl-3-hydroxy-tetra-decanoyl-ACP → H2O + 13-methyl-trans-tetra-dec-2-enoyl-ACP  (cytosol)

74. 13-methyl-trans-tetra-dec-2-enoyl-ACP:NAD+ oxidoreductase (A-specific) (rxn05443_c0), EC 1.3.1.0
   NADH + H+ + 13-methyl-trans-tetra-dec-2-enoyl-ACP → NAD + 13-methyl-tetra-decanoyl-ACP  (cytosol)
   Genes: ST1E_RS03085

75. 13-methyl-tetra-decanoyl-ACP:malonyl-[acyl-carrier-protein] C-acyltransferase (decarboxylating) (rxn05404_c0), EC 2.3.1.0
   Malonyl-acyl-carrierprotein- + 13-methyl-tetra-decanoyl-ACP → CO2 + ACP + 15-methyl-3-oxo-hexa-decanoyl-ACP  (cytosol)
   Genes: ST1E_RS02360 and ST1E_RS02380

76. 15-methyl-3-oxo-hexa-decanoyl-ACP:NADP+ oxidoreductase (rxn05405_c0), EC 1.1.1.0
   NADPH + H+ + 15-methyl-3-oxo-hexa-decanoyl-ACP ⇌ NADP + 15-methyl-3-hydroxy-hexa-decanoyl-ACP  (cytosol)
   Genes: ST1E_RS02370

77. 15-methyl-3-hydroxy-hexa-decanoyl-ACP hydro-lyase (rxn05406_c0), EC 4.2.1.0
   15-methyl-3-hydroxy-hexa-decanoyl-ACP → H2O + 15-methyl-trans-hexa-dec-2-enoyl-ACP  (cytosol)

78. 15-methyl-trans-hexa-dec-2-enoyl-ACP:NAD+ oxidoreductase (A-specific) (rxn05444_c0), EC 1.3.1.0
   NADH + H+ + 15-methyl-trans-hexa-dec-2-enoyl-ACP → NAD + 15-methyl-hexa-decanoyl-ACP  (cytosol)
   Genes: ST1E_RS03085